Photosynthesis > photophosphorylation > photosystem II > photosynthetic acclimation > non-photochemical quenching (NPQ)
Zostera marina, MapMan bin assignment (PLAZA 5.0)

Identifier: 1.1.1.5.3
Parent bin: Photosynthesis > photophosphorylation > photosystem II > photosynthetic acclimation
Child terms with annotated genes: Photosynthesis > photophosphorylation > photosystem II > photosynthetic acclimation > non-photochemical quenching (NPQ) > qE/qZ-type quenching (5); Photosynthesis > photophosphorylation > photosystem II > photosynthetic acclimation > non-photochemical quenching (NPQ) > qH-type antenna quenching (3)

Photosynthesis > photophosphorylation > photosystem II > photosynthetic acclimation > non-photochemical quenching (NPQ) > qE/qZ-type quenching (5):
- Zosma01g00490
- Zosma03g05570
- Zosma03g34840
- Zosma04g14840
- Zosma05g15220

Photosynthesis > photophosphorylation > photosystem II > photosynthetic acclimation > non-photochemical quenching (NPQ) > qH-type antenna quenching (3):
- Zosma01g12120
- Zosma01g39250
- Zosma03g04560
